Organism: Paraglaciecola polaris LMG 21857. Proteins placed by automatic annotation (unreviewed entries).

Sub-pathway: isopentenyl diphosphate from 1-deoxy-D-xylulose 5-phosphate
Step 1 of 6: 1-deoxy-D-xylulose-5-phosphate reductoisomerase (EC 1.1.1.267). Genes: dxr (GPLA_2722, K6ZBY0)
  2-C-methyl-D-erythritol 4-phosphate + NADP(+) = 1-deoxy-D-xylulose 5-phosphate + NADPH + H(+) [RHEA:13717]
Step 2 of 6: 2-C-methyl-D-erythritol 4-phosphate cytidylyltransferase (EC 2.7.7.60). Genes: ispD (GPLA_0852, K6ZSG1)
  2-C-methyl-D-erythritol 4-phosphate + CTP + H(+) = 4-CDP-2-C-methyl-D-erythritol + diphosphate [RHEA:13429]
Step 3 of 6: 4-(cytidine 5'-diphospho)-2-C-methyl-D-erythritol kinase (EC 2.7.1.148). Genes: ispE (GPLA_3828, K7A186)
  4-CDP-2-C-methyl-D-erythritol + ATP = 4-CDP-2-C-methyl-D-erythritol 2-phosphate + ADP + H(+) [RHEA:18437]
Step 4 of 6: 2-C-methyl-D-erythritol 2,4-cyclodiphosphate synthase (EC 4.6.1.12). Genes: ispF (GPLA_0851, K6ZN71)
  4-CDP-2-C-methyl-D-erythritol 2-phosphate = 2-C-methyl-D-erythritol 2,4-cyclic diphosphate + CMP [RHEA:23864]
Step 5 of 6: (E)-4-hydroxy-3-methylbut-2-enyl-diphosphate synthase (flavodoxin) (EC 1.17.7.3). Genes: ispG (GPLA_2677, K6ZBT0)
  (2E)-4-hydroxy-3-methylbut-2-enyl diphosphate + oxidized [flavodoxin] + H2O + 2 H(+) = 2-C-methyl-D-erythritol 2,4-cyclic diphosphate + reduced [flavodoxin] [RHEA:43604]
Step 6 of 6: 4-hydroxy-3-methylbut-2-enyl diphosphate reductase (EC 1.17.7.4). Genes: ispH (GPLA_2624, K6ZTB1)
  isopentenyl diphosphate + 2 oxidized [2Fe-2S]-[ferredoxin] + H2O = (2E)-4-hydroxy-3-methylbut-2-enyl diphosphate + 2 reduced [2Fe-2S]-[ferredoxin] + 2 H(+) [RHEA:24488]
  dimethylallyl diphosphate + 2 oxidized [2Fe-2S]-[ferredoxin] + H2O = (2E)-4-hydroxy-3-methylbut-2-enyl diphosphate + 2 reduced [2Fe-2S]-[ferredoxin] + 2 H(+) [RHEA:24825]

Pathway: isopentenyl diphosphate biosynthesis via DXP pathway (isoprenoid biosynthesis) in Paraglaciecola polaris LMG 21857.
